Guanine degradation in Caballeronia novacaledonica

Class: Purine metabolism. Proteins placed by automatic annotation (unreviewed entries).

Sub-pathway: xanthine from guanine
Step 1 of 1: guanine deaminase (EC 3.5.4.3). Genes: NOV72_03266 (A0A2U3I7D5)
  guanine + H2O + H(+) = xanthine + NH4(+) [RHEA:14665]
